Oxidative phosphorylation - Opisthocomus hoazin (hoatzin)
KEGG pathway oha00190
Organism: Opisthocomus hoazin (hoatzin) (Eukaryotes > Animals > Birds > other Neoaves)
Derived from the reference map by orthology, which does not show that the pathway is active here.
Class: Metabolism > Energy metabolism

[Reactions]
* Succinate + Quinone => Fumarate + Hydroquinone. Quinone + Succinate <=> Hydroquinone + Fumarate (R02164, EC 1.3.5.1). Catalysed by succinate dehydrogenase (ubiquinone) flavoprotein subunit: SDHA (104338157); succinate dehydrogenase (ubiquinone) iron-sulfur subunit: SDHB (104335964); succinate dehydrogenase (ubiquinone) cytochrome b560 subunit: SDHC (104336213); succinate dehydrogenase (ubiquinone) membrane anchor subunit: SDHD (104338597).
* Ubiquinone + NADH + H+ => Ubiquinol + NAD+. Ubiquinone + NADH + H+ + 4 H+ <=> Ubiquinol + NAD+ + 4 H+ (R11945, EC 7.1.1.2). Catalysed by NADH dehydrogenase (ubiquinone) Fe-S protein 1: NDUFS1 (104339664); NADH dehydrogenase (ubiquinone) Fe-S protein 3: NDUFS3 (104328140); NADH dehydrogenase (ubiquinone) Fe-S protein 7: NDUFS7 (104332558); NADH dehydrogenase (ubiquinone) flavoprotein 2: NDUFV2 (104326654).
* Ubiquinone + Succinate <=> Ubiquinol + Fumarate (R13223, EC 1.3.5.1). Catalysed by succinate dehydrogenase (ubiquinone) flavoprotein subunit: SDHA; succinate dehydrogenase (ubiquinone) iron-sulfur subunit: SDHB.

[Other genes on the map]
* NDUFS4 (104337783): NADH dehydrogenase [ubiquinone] iron-sulfur protein 4, mitochondrial [K03937]
* NDUFS6 (104338171): NADH dehydrogenase [ubiquinone] iron-sulfur protein 6, mitochondrial [K03939]
* NDUFV3 (104327743): NADH dehydrogenase [ubiquinone] flavoprotein 3, mitochondrial [K03944]
* COXFA4 (104326571): cytochrome c oxidase subunit NDUFA4 [K03948]
* NDUFA5 (104330033): NADH dehydrogenase [ubiquinone] 1 alpha subcomplex subunit 5 [K03949]
* NDUFA6 (104329890): NADH dehydrogenase [ubiquinone] 1 alpha subcomplex subunit 6 [K03950]
* NDUFA8 (104332231): NADH dehydrogenase [ubiquinone] 1 alpha subcomplex subunit 8 [K03952]
* NDUFA9 (104333011): LOW QUALITY PROTEIN: NADH dehydrogenase [ubiquinone] 1 alpha subcomplex subunit 9, mitochondrial [K03953]
* NDUFA10 (104338606): NADH dehydrogenase [ubiquinone] 1 alpha subcomplex subunit 10, mitochondrial [K03954]
* NDUFA11 (104339379): NADH dehydrogenase [ubiquinone] 1 alpha subcomplex subunit 11 [K03956]
* NDUFA12 (104334512): NADH dehydrogenase [ubiquinone] 1 alpha subcomplex subunit 12 [K11352]
* NDUFB1 (104331490): NADH dehydrogenase [ubiquinone] 1 beta subcomplex subunit 1 [K03957]
* NDUFB3 (104334211): NADH dehydrogenase [ubiquinone] 1 beta subcomplex subunit 3 [K03959]
* NDUFB4 (104336005): NADH dehydrogenase [ubiquinone] 1 beta subcomplex subunit 4 [K03960]
* NDUFB5 (104334465): NADH dehydrogenase [ubiquinone] 1 beta subcomplex subunit 5, mitochondrial [K03961]
* NDUFB9 (104330493): NADH dehydrogenase [ubiquinone] 1 beta subcomplex subunit 9 [K03965]
* NDUFB10 (104327461): NADH dehydrogenase [ubiquinone] 1 beta subcomplex subunit 10 [K03966]
* NDUFC2 (104326280): NADH dehydrogenase [ubiquinone] 1 subunit C2-like [K03968]
* UQCRFS1 (104338249): uncharacterized protein LOC104338249 [K00411; EC 7.1.1.8]
* UQCRC1 (104333194): cytochrome b-c1 complex subunit 1, mitochondrial [K00414]
* UQCRC2 (104329088): cytochrome b-c1 complex subunit 2, mitochondrial [K00415]
* UQCRH (104339536): cytochrome b-c1 complex subunit 6, mitochondrial [K00416]
* UQCRB (104337575): cytochrome b-c1 complex subunit 7 [K00417]
* UQCRQ (104327519): cytochrome b-c1 complex subunit 8 [K00418]
* UQCR11 (104330534): uncharacterized protein LOC104330534 [K00420]
* COX10 (104334883): protoheme IX farnesyltransferase, mitochondrial [K02257; EC 2.5.1.141]
* COX4I1 (104333075): cytochrome c oxidase subunit 4 isoform 1, mitochondrial [K02263]
* COX5A (104335478): cytochrome c oxidase subunit 5A, mitochondrial [K02264]
* COX6A1 (104331447): uncharacterized protein LOC104331447 [K02266]
* COX6C (104332107): cytochrome c oxidase subunit 6C [K02268]
* COX7A2L (104327892): cytochrome c oxidase subunit 7A-related protein, mitochondrial [K02270]
* COX7A2 (104334508): cytochrome c oxidase subunit 7A2, mitochondrial [K02270]
* COX7B (104339093): cytochrome c oxidase subunit 7B, mitochondrial [K02271]
* COX7C (104336588): cytochrome c oxidase subunit 7C, mitochondrial [K02272]
* COX11 (104335186): cytochrome c oxidase assembly protein COX11, mitochondrial [K02258]
* COX15 (104338196): LOW QUALITY PROTEIN: cytochrome c oxidase assembly protein COX15 homolog [K02259; EC 1.17.99.9]
* COX17 (104336057): cytochrome c oxidase copper chaperone [K02260]
* 104328951: cytochrome c, somatic-like [K08738]
* CYCS (104335603): cytochrome c [K08738]
* ATP5A1 (104335587): LOW QUALITY PROTEIN: ATP synthase subunit alpha, mitochondrial [K02132]
* ATP5F1C (104336739): ATP synthase subunit gamma, mitochondrial isoform X1 [K02136]
* ATP5PO (104328372): ATP synthase subunit O, mitochondrial [K02137]
* ATP5PB (104333172): ATP synthase F(0) complex subunit B1, mitochondrial [K02127]
* 104328524: ATP synthase F(0) complex subunit C1, mitochondrial-like [K02128]
* ATP5MC3 (104329028): ATP synthase F(0) complex subunit C3, mitochondrial [K02128]
* ATP5PD (104332857): ATP synthase subunit d, mitochondrial [K02138]
* ATP5MF (104335668): ATP synthase subunit f, mitochondrial [K02130]
* ATP5PF (104328327): ATP synthase-coupling factor 6, mitochondrial [K02131]
* ATP6V1A (104335767): V-type proton ATPase catalytic subunit [K02145; EC 7.1.2.2]
* ATP6V1B2 (104332169): V-type proton ATPase subunit B, brain isoform [K02147]
* ATP6V1C1 (104332120): V-type proton ATPase subunit [K02148]

[Modules complete in this genome]
* Succinate dehydrogenase (ubiquinone) (M00148)
